# Base excision repair - Limnobaculum zhutongyuii
KEGG pathway prag03410
Organism: Limnobaculum zhutongyuii (Prokaryotes > Bacteria > Enterobacteria > Limnobaculum)
Derived from the reference map by orthology, which does not show that the pathway is active here.
Class: Genetic Information Processing > Replication and repair

Genes:
EKN56_08450: endonuclease III [K10773; EC 3.2.2.-, 4.2.99.18]
EKN56_11810: uracil-DNA glycosylase [K03648; EC 3.2.2.27]
EKN56_12430: uracil-DNA glycosylase [K03648; EC 3.2.2.27]
EKN56_02675: adenine DNA glycosylase [K03575; EC 3.2.2.31]
mutM (EKN56_19475): bifunctional DNA-formamidopyrimidine glycosylase/DNA-(apurinic or apyrimidinic site) lyase [K10563; EC 3.2.2.23, 4.2.99.18]
EKN56_10700: endonuclease VIII [K05522; EC 3.2.2.-, 4.2.99.18]
EKN56_04415: DNA-3-methyladenine glycosylase 2 family protein [K13529; EC 3.2.2.21]
EKN56_00325: DNA-3-methyladenine glycosylase I [K01246; EC 3.2.2.20]
EKN56_04850: exodeoxyribonuclease III [K01142; EC 3.1.11.2]
EKN56_05420: deoxyribonuclease IV [K01151; EC 3.1.21.2]
polA (EKN56_00350): DNA polymerase I [K02335; EC 2.7.7.7]
recJ (EKN56_03270): single-stranded-DNA-specific exonuclease RecJ [K07462; EC 3.1.-.-]
ligA (EKN56_16930): NAD-dependent DNA ligase LigA [K01972; EC 6.5.1.2]
ligB (EKN56_00465): NAD-dependent DNA ligase LigB [K01972; EC 6.5.1.2]
